Selenocysteinyl-tRNA(Sec) biosynthesis in Pseudomonas helleri

Class: Aminoacyl-tRNA biosynthesis. Proteins placed by automatic annotation (unreviewed entries).

Sub-pathway: L-seryl-tRNA(Sec) from L-serine and tRNA(Sec)
Step 1 of 1: serine--tRNA ligase (EC 6.1.1.11). Genes: serS (GHO30_04240, A0A0J6IC63)
  tRNA(Ser) + L-serine + ATP = L-seryl-tRNA(Ser) + AMP + diphosphate + H(+) [RHEA:12292]
  tRNA(Sec) + L-serine + ATP = L-seryl-tRNA(Sec) + AMP + diphosphate + H(+) [RHEA:42580]
